Pathway: Pyrimidine metabolism - Mannheimia succiniciproducens
KEGG pathway msu00240
Organism: Mannheimia succiniciproducens (Prokaryotes > Bacteria > other Gammaproteobacteria > Basfia)
Derived from the reference map by orthology, which does not show that the pathway is active here.
Class: Metabolism > Nucleotide metabolism

## Pyrimidine deoxyribonucleotide biosynthesis, UDP => dTTP (module M00938, complete in this genome)
1. UDP => dUDP. dUDP + Thioredoxin disulfide + H2O <=> Thioredoxin + UDP (R02018, EC 1.17.4.1). Catalysed by ribonucleoside-diphosphate reductase alpha chain: nrdA (MS0992); ribonucleoside-diphosphate reductase beta chain: nrdF (MS0968).
2. dUDP <=> dUTP. ATP + dUDP <=> ADP + dUTP (R02331, EC 2.7.4.6). Catalysed by nucleoside-diphosphate kinase: ndk (MS0668).
3. dUTP => dUMP. dUTP + H2O <=> dUMP + Diphosphate (R02100, EC 3.6.1.23). Catalysed by dUTP diphosphatase: dut (MS1937).
4. dUMP => dTMP. dUMP + 5,10-Methylenetetrahydrofolate <=> Dihydrofolate + dTMP (R02101, EC 2.1.1.45). Catalysed by thymidylate synthase: thyA (MS0405).
5. dTMP => dTDP. ATP + dTMP <=> ADP + dTDP (R02094, EC 2.7.4.9). Catalysed by dTMP kinase: tmk (MS0569).
6. dTDP <=> dTTP. ATP + dTDP <=> ADP + dTTP (R02093, EC 2.7.4.6). Catalysed by nucleoside-diphosphate kinase: ndk.

## Pyrimidine ribonucleotide biosynthesis, UMP => UDP/UTP,CDP/CTP (module M00052, complete in this genome)
1. UMP <=> UDP. ATP + UMP <=> ADP + UDP (R00158, EC 2.7.4.22). Catalysed by uridylate kinase: pyrH (MS1930).
2. UDP <=> UTP. ATP + UDP <=> ADP + UTP (R00156, EC 2.7.4.6). Catalysed by nucleoside-diphosphate kinase: ndk.
3. UTP => CTP. ATP + UTP + Ammonia <=> ADP + Orthophosphate + CTP (R00571, EC 6.3.4.2). Catalysed by CTP synthase: pyrG (MS0255). Alternatively: ATP + UTP + L-Glutamine + H2O <=> ADP + Orthophosphate + CTP + L-Glutamate (R00573, EC 6.3.4.2). Catalysed by CTP synthase: pyrG.
4. CTP <=> CDP. ATP + CDP <=> ADP + CTP (R00570, EC 2.7.4.6). Catalysed by nucleoside-diphosphate kinase: ndk.

## Deoxyribonucleotide biosynthesis, ADP/GDP/CDP/UDP => dATP/dGTP/dCTP/dUTP (module M00053, complete in this genome)
1. ADP => dADP. dADP + Thioredoxin disulfide + H2O <=> Thioredoxin + ADP (R02017, EC 1.17.4.1). Catalysed by ribonucleoside-diphosphate reductase alpha chain: nrdA; ribonucleoside-diphosphate reductase beta chain: nrdF.
2. dADP => dATP. ATP + dADP <=> ADP + dATP (R01137, EC 2.7.4.6). Catalysed by nucleoside-diphosphate kinase: ndk.
3. New starting compound: GDP => dGDP. dGDP + Thioredoxin disulfide + H2O <=> GDP + Thioredoxin (R02019, EC 1.17.4.1). Catalysed by ribonucleoside-diphosphate reductase alpha chain: nrdA; ribonucleoside-diphosphate reductase beta chain: nrdF.
4. dGDP => dGTP. ATP + dGDP <=> ADP + dGTP (R01857, EC 2.7.4.6). Catalysed by nucleoside-diphosphate kinase: ndk.
5. New starting compound: CDP => dCDP. dCDP + Thioredoxin disulfide + H2O <=> Thioredoxin + CDP (R02024, EC 1.17.4.1). Catalysed by ribonucleoside-diphosphate reductase alpha chain: nrdA; ribonucleoside-diphosphate reductase beta chain: nrdF.
6. dCDP <=> dCTP. ATP + dCDP <=> ADP + dCTP (R02326, EC 2.7.4.6). Catalysed by nucleoside-diphosphate kinase: ndk.
7. New starting compound: UDP => dUDP. Reaction R02018 (nrdA, nrdF), as in step 1 of module M00938.
8. dUDP <=> dUTP. Reaction R02331 (ndk), as in step 2 of module M00938.

## De novo pyrimidine biosynthesis, glutamine (+ PRPP) => UMP (module M00051, partly present)
1. L-Glutamine => Carbamoyl phosphate. 2 ATP + L-Glutamine + HCO3- + H2O <=> 2 ADP + Orthophosphate + L-Glutamate + Carbamoyl phosphate (R00575, EC 6.3.5.5). Catalysed by carbamoyl-phosphate synthase large subunit: carB (MS1491), carB (MS2236); carbamoyl-phosphate synthase small subunit: carA (MS2237).
2. Carbamoyl phosphate => N-Carbamoyl-L-aspartate. Reaction R01397. No gene is listed for this step.
3. N-Carbamoyl-L-aspartate <=> (S)-Dihydroorotate. Reaction R01993. No gene is listed for this step.
4. (S)-Dihydroorotate <=> Orotate. (S)-Dihydroorotate + Quinone <=> Orotate + Hydroquinone (R01868, EC 1.3.5.2). Catalysed by dihydroorotate dehydrogenase: pyrD (MS1035).
5. Orotate + 5-Phospho-alpha-D-ribose 1-diphosphate <=> Orotidine 5'-phosphate. Orotidine 5'-phosphate + Diphosphate <=> Orotate + 5-Phospho-alpha-D-ribose 1-diphosphate (R01870, EC 2.4.2.10). Catalysed by orotate phosphoribosyltransferase: pyrE (MS0251).
6. Orotidine 5'-phosphate => UMP. Orotidine 5'-phosphate <=> UMP + CO2 (R00965, EC 4.1.1.23). Catalysed by orotidine-5'-phosphate decarboxylase: pyrF (MS1472).

## Further reactions
  3-Oxopropanoate => 3-Hydroxypropanoate. 3-Hydroxypropanoate + NADP+ <=> 3-Oxopropanoate + NADPH + H+ (R09289, EC 1.1.1.-). Catalysed by 3-hydroxy acid dehydrogenase / malonic semialdehyde reductase: dltE (MS1568).
  Uracil => UMP. UMP + Diphosphate <=> Uracil + 5-Phospho-alpha-D-ribose 1-diphosphate (R00966, EC 2.4.2.9). Catalysed by uracil phosphoribosyltransferase: upp (MS1880); pyrimidine operon attenuation protein / uracil phosphoribosyltransferase: pyrR (MS0628).
  UMP => Uridine. UMP + H2O <=> Uridine + Orthophosphate (R00963, EC 3.1.3.5, 3.1.3.-). Catalysed by 5'/3'-nucleotidase: surE (MS2272); pyrimidine 5'-nucleotidase: MS1905; 5'-nucleotidase / UDP-sugar diphosphatase: ushA (MS1658).
  Uridine => UMP. ATP + Uridine <=> ADP + UMP (R00964, EC 2.7.1.48). Catalysed by uridine kinase: udk (MS1582).
  UMP => Uracil. UMP + H2O <=> Uracil + D-Ribose 5-phosphate (R12955, EC 3.2.2.10). Catalysed by pyrimidine/purine-5'-nucleotide nucleosidase: MS1068.
  Uridine => UMP. UTP + Uridine <=> UDP + UMP (R00967). Catalysed by uridine kinase: udk.
  Uridine => UMP. GTP + Uridine <=> GDP + UMP (R00968, EC 2.7.1.48). Catalysed by uridine kinase: udk.
  Uridine => UMP. ITP + Uridine <=> IDP + UMP (R00970). Catalysed by uridine kinase: udk.
  Uridine <=> Uracil. Uridine + Orthophosphate <=> Uracil + alpha-D-Ribose 1-phosphate (R01876, EC 2.4.2.3). Catalysed by uridine phosphorylase: udp (MS2318).
  Uridine => UMP. dGTP + Uridine <=> dGDP + UMP (R01880). Catalysed by uridine kinase: udk.
  Uridine => UMP. dTTP + Uridine <=> dTDP + UMP (R02097). Catalysed by uridine kinase: udk.
  Uridine => UMP. dCTP + Uridine <=> dCDP + UMP (R02327). Catalysed by uridine kinase: udk.
  Uridine => UMP. dUTP + Uridine <=> dUDP + UMP (R02332). Catalysed by uridine kinase: udk.
  dUMP => dUDP. ATP + dUMP <=> ADP + dUDP (R02098, EC 2.7.4.9). Catalysed by dTMP kinase: tmk.
  dUMP => Deoxyuridine. dUMP + H2O <=> Deoxyuridine + Orthophosphate (R02102, EC 3.1.3.5, 3.1.3.-). Catalysed by 5'/3'-nucleotidase: surE; pyrimidine 5'-nucleotidase: MS1905; 5'-nucleotidase / UDP-sugar diphosphatase: ushA.
  Deoxyuridine => dUMP. ATP + Deoxyuridine <=> ADP + dUMP (R02099, EC 2.7.1.21). Catalysed by thymidine kinase: tdk (MS1764).
  Deoxyuridine <=> Uracil. Deoxyuridine + Orthophosphate <=> Uracil + 2-Deoxy-D-ribose 1-phosphate (R02484, EC 2.4.2.3). Catalysed by uridine phosphorylase: udp.
  dTMP => Thymidine. dTMP + H2O <=> Thymidine + Orthophosphate (R01569, EC 3.1.3.5, 3.1.3.-). Catalysed by 5'/3'-nucleotidase: surE; pyrimidine 5'-nucleotidase: MS1905; 5'-nucleotidase / UDP-sugar diphosphatase: ushA.
  Thymidine => dTMP. ATP + Thymidine <=> ADP + dTMP (R01567, EC 2.7.1.21). Catalysed by thymidine kinase: tdk.
  dTMP => Thymine. dTMP + H2O <=> Thymine + 2-Deoxy-D-ribose 1-phosphate (R12956, EC 3.2.2.10). Catalysed by pyrimidine/purine-5'-nucleotide nucleosidase: MS1068.
  dTTP => dTMP. dTTP + H2O <=> dTMP + Diphosphate (R11323, EC 3.6.1.9). Catalysed by nucleoside triphosphate diphosphatase: mazG (MS0351).
  UTP => UMP. UTP + H2O <=> UMP + Diphosphate (R00662, EC 3.6.1.9). Catalysed by nucleoside triphosphate diphosphatase: mazG.
  UTP => dUTP. UTP + Formate <=> dUTP + CO2 + H2O (R11635, EC 1.1.98.6). Catalysed by ribonucleoside-triphosphate reductase (formate): nrdD (MS0633).
  CTP => CMP. CTP + H2O <=> CMP + Diphosphate (R00515, EC 3.6.1.9). Catalysed by nucleoside triphosphate diphosphatase: mazG.
  CMP => Cytosine. CMP + H2O <=> Cytosine + D-Ribose 5-phosphate (R00510, EC 3.2.2.10). Catalysed by pyrimidine/purine-5'-nucleotide nucleosidase: MS1068.
  Cytidine => CMP. ATP + Cytidine <=> ADP + CMP (R00513, EC 2.7.1.48). Catalysed by uridine kinase: udk.
  CMP => Cytidine. CMP + H2O <=> Cytidine + Orthophosphate (R00511, EC 3.1.3.5, 3.1.3.-). Catalysed by 5'/3'-nucleotidase: surE; pyrimidine 5'-nucleotidase: MS1905; 5'-nucleotidase / UDP-sugar diphosphatase: ushA.
  Cytidine => CMP. UTP + Cytidine <=> UDP + CMP (R00516). Catalysed by uridine kinase: udk.
  CMP <=> CDP. ATP + CMP <=> ADP + CDP (R00512, EC 2.7.4.25). Catalysed by CMP/dCMP kinase: cmk (MS1477).
  dCMP => Deoxycytidine. dCMP + H2O <=> Deoxycytidine + Orthophosphate (R01664, EC 3.1.3.5, 3.1.3.-). Catalysed by 5'/3'-nucleotidase: surE; pyrimidine 5'-nucleotidase: MS1905; 5'-nucleotidase / UDP-sugar diphosphatase: ushA.
  dCMP <=> dCDP. ATP + dCMP <=> ADP + dCDP (R01665, EC 2.7.4.25). Catalysed by CMP/dCMP kinase: cmk.
  2'-Deoxy-5-hydroxymethylcytidine-5'-diphosphate => 2'-Deoxy-5-hydroxymethylcytidine-5'-triphosphate. 2'-Deoxy-5-hydroxymethylcytidine-5'-diphosphate + ATP <=> 2'-Deoxy-5-hydroxymethylcytidine-5'-triphosphate + ADP (R00139, EC 2.7.4.6). Catalysed by nucleoside-diphosphate kinase: ndk.
  Deoxycytidine => Deoxyuridine. Deoxycytidine + H2O <=> Deoxyuridine + Ammonia (R02485, EC 3.5.4.5). Catalysed by cytidine deaminase: cdd (MS1835).
  dCTP => dUTP. dCTP + H2O <=> dUTP + Ammonia (R02325, EC 3.5.4.13). Catalysed by dCTP deaminase: dcd (MS1581).
  Cytidine => CMP. GTP + Cytidine <=> GDP + CMP (R00517, EC 2.7.1.48). Catalysed by uridine kinase: udk.
  Cytidine => CMP. dATP + Cytidine <=> dADP + CMP (R01548). Catalysed by uridine kinase: udk.
  Cytidine => Uridine. Cytidine + H2O <=> Uridine + Ammonia (R01878, EC 3.5.4.5). Catalysed by cytidine deaminase: cdd.
  Cytidine => CMP. dGTP + Cytidine <=> dGDP + CMP (R02091). Catalysed by uridine kinase: udk.
  Cytidine => CMP. dCTP + Cytidine <=> dCDP + CMP (R02371). Catalysed by uridine kinase: udk.
  Cytidine => CMP. dUTP + Cytidine <=> dUDP + CMP (R02372). Catalysed by uridine kinase: udk.
  CTP => dCTP. CTP + Formate <=> dCTP + CO2 + H2O (R11636, EC 1.1.98.6). Catalysed by ribonucleoside-triphosphate reductase (formate): nrdD.
  2',3'-Cyclic UMP => 3'-UMP. 2',3'-Cyclic UMP + H2O <=> 3'-UMP (R03538, EC 3.1.4.16). Catalysed by 2',3'-cyclic-nucleotide 2'-phosphodiesterase / 3'-nucleotidase: ushA (MS0064).
  3'-UMP => Uridine. 3'-UMP + H2O <=> Uridine + Orthophosphate (R01877, EC 3.1.3.6). Catalysed by 2',3'-cyclic-nucleotide 2'-phosphodiesterase / 3'-nucleotidase: ushA; 5'/3'-nucleotidase: surE.
  2',3'-Cyclic CMP => 3'-CMP. 2',3'-Cyclic CMP + H2O <=> 3'-CMP (R03929, EC 3.1.4.16). Catalysed by 2',3'-cyclic-nucleotide 2'-phosphodiesterase / 3'-nucleotidase: ushA.
  3'-CMP => Cytidine. 3'-CMP + H2O <=> Cytidine + Orthophosphate (R02370, EC 3.1.3.6). Catalysed by 2',3'-cyclic-nucleotide 2'-phosphodiesterase / 3'-nucleotidase: ushA; 5'/3'-nucleotidase: surE.

## Modules complete in this genome
  Pyrimidine ribonucleotide biosynthesis, UMP => UDP/UTP,CDP/CTP (M00052)
  Deoxyribonucleotide biosynthesis, ADP/GDP/CDP/UDP => dATP/dGTP/dCTP/dUTP (M00053)
  Pyrimidine deoxyribonucleotide biosynthesis, UDP => dTTP (M00938)
